# Isoquinoline alkaloid biosynthesis - Mercurialis annua (annual mercury)
KEGG pathway mean00950
Organism: Mercurialis annua (annual mercury) (Eukaryotes > Plants > Eudicots > Spurge family)
The steps and any description are KEGG's general ones. This genome's genes are matched to them by orthology.
Only part of this genome's gene assignments is listed here.
Class: Metabolism > Biosynthesis of other secondary metabolites

Reactions:
- (S)-Reticuline => Laudanine. (S)-Reticuline + S-Adenosyl-L-methionine <=> Laudanine + S-Adenosyl-L-homocysteine (R08787, EC 2.1.1.291). Catalysed by (R,S)-reticuline 7-O-methyltransferase: 126683461, 126683462, 126683463.
- (R)-Reticuline => Laudanine. (R)-Reticuline + S-Adenosyl-L-methionine <=> Laudanine + S-Adenosyl-L-homocysteine (R08788, EC 2.1.1.291). Catalysed by (R,S)-reticuline 7-O-methyltransferase: 126683461, 126683462, 126683463.
- Dopamine => 3,4-Dihydroxyphenylacetaldehyde. Dopamine + H2O + Oxygen <=> 3,4-Dihydroxyphenylacetaldehyde + Ammonia + Hydrogen peroxide (R04300, EC 1.4.3.21). Catalysed by primary-amine oxidase: 126655743, 126667470, 126669208, 126669209, 126669453, 126670270, 126670271, 126673365, 126677256, 126679203.
- L-Tyrosine => 3,4-Dihydroxy-L-phenylalanine. Oxygen + 2 L-Tyrosine <=> 2 3,4-Dihydroxy-L-phenylalanine (R00031, EC 1.10.3.1). Catalysed by polyphenol oxidase: 126665771.
- 3,4-Dihydroxy-L-phenylalanine => Dopamine. 3,4-Dihydroxy-L-phenylalanine <=> Dopamine + CO2 (R02080, EC 4.1.1.28). Catalysed by aromatic-L-amino-acid/L-tryptophan decarboxylase: 126656504, 126671377.
- L-Tyrosine => 3-(4-Hydroxyphenyl)pyruvate. L-Tyrosine + 2-Oxoglutarate <=> 3-(4-Hydroxyphenyl)pyruvate + L-Glutamate (R00734, EC 2.6.1.1, 2.6.1.5). Catalysed by aspartate aminotransferase, chloroplastic: 126667728; tyrosine aminotransferase: 126655006, 126656123, 126656124, 126656192, 126670685; aspartate aminotransferase, cytoplasmic: 126666053, 126669460; aspartate aminotransferase, mitochondrial: 126664803, 126679040; bifunctional aspartate aminotransferase and glutamate/aspartate-prephenate aminotransferase: 126656522.
- L-Tyrosine => Tyramine. L-Tyrosine <=> Tyramine + CO2 (R00736, EC 4.1.1.28). Catalysed by aromatic-L-amino-acid/L-tryptophan decarboxylase: 126656504, 126671377.
